Pathway: Homologous recombination - Streptomyces gobiensis
KEGG pathway sgob03440
Organism: Streptomyces gobiensis (Prokaryotes > Bacteria > Actinomycetota > Streptomyces)
The steps and any description are KEGG's general ones. This genome's genes are matched to them by orthology.
Class: Genetic Information Processing > Replication and repair

[Genes]
- test1122_06810: single-stranded DNA-binding protein [K03111]
- test1122_12945: single-stranded DNA-binding protein [K03111]
- recF (test1122_13080): DNA replication/repair protein RecF [K03629]
- recO (test1122_06225): DNA repair protein RecO [K03584]
- recR (test1122_12055): recombination mediator RecR [K06187]
- recA (test1122_21190): intein-containing recombinase RecA [K03553]
- polA (test1122_03050): DNA polymerase I [K02335; EC 2.7.7.7]
- ruvA (test1122_00760): Holliday junction branch migration protein RuvA [K03550]
- ruvB (test1122_00755): Holliday junction branch migration DNA helicase RuvB [K03551; EC 5.6.2.4]
- ruvC (test1122_00765): crossover junction endodeoxyribonuclease RuvC [K01159; EC 3.1.21.10]
- recG (test1122_20215): ATP-dependent DNA helicase RecG [K03655; EC 5.6.2.4]
- test1122_07180: ATP-dependent RecD-like DNA helicase [K03581; EC 3.1.11.5]
- dnaE (test1122_03380): DNA polymerase III subunit alpha [K02337; EC 2.7.7.7]
- dnaN (test1122_13070): DNA polymerase III subunit beta [K02338; EC 2.7.7.7]
- test1122_12065: DNA polymerase III subunit gamma and tau [K02343; EC 2.7.7.7]
- holA (test1122_06375): DNA polymerase III subunit delta [K02340; EC 2.7.7.7]
- test1122_11605: DNA polymerase III subunit delta' [K02341; EC 2.7.7.7]
- test1122_00830: 3'-5' exonuclease [K02342; EC 2.7.7.7]
- test1122_02245: DEDDh family exonuclease [K02342; EC 2.7.7.7]
- test1122_11795: TerD family protein [K02342; EC 2.7.7.7]
- test1122_00540: primosomal protein N' [K04066; EC 5.6.2.4]
